One subsystem of EMBL GEMs Tepidiphilus margaritifer DSM 15129, a genome-scale metabolic model of Tepidiphilus margaritifer DSM 15129: 3 reactions and 3 genes.
The model file names no subsystems; reactions are grouped by the subsystem or pathway that their identifiers have in BiGG, VMH, KEGG or MetaCyc, so a group may be only a fragment of its pathway.

- H2O + Trans-2-Methylbut-2-enoyl-CoA <-> (S)-3-Hydroxy-2-methylbutyryl-CoA in the cytosol. 2 Methylprop 2 enoyl CoA  2 Methylbut 2 enoyl CoA (EC 4.2.1.17), encoded by WP_028873959.1.
- Nicotinamide adenine dinucleotide + (S)-3-Hydroxy-2-methylbutyryl-CoA <-> H+ + Nicotinamide adenine dinucleotide - reduced + 2-Methyl-3-acetoacetyl-CoA in the cytosol. 3 hydroxyacyl CoA dehydrogenase  2 Methylacetoacetyl CoA (EC 1.1.1.35), encoded by WP_028874686.1.
- Coenzyme A + 2-Methyl-3-acetoacetyl-CoA -> Acetyl-CoA + Propanoyl-CoA in the cytosol. 2-Methylacetyl-CoA thiolase (EC 2.3.1.9), encoded by WP_028874687.1.

Subsystem: Valine, leucine and isoleucine degradation